Organism: Geothermobacter hydrogeniphilus. Proteins placed by automatic annotation (unreviewed entries).

Sub-pathway: L-glutamate from L-proline
Step 1 of 2: proline dehydrogenase (EC 1.5.5.2). Genes: B5V00_12175 (A0A1X0Y0E4)
  L-proline + a quinone = (S)-1-pyrroline-5-carboxylate + a quinol + H(+) [RHEA:23784]
Step 2 of 2: L-glutamate gamma-semialdehyde dehydrogenase (EC 1.2.1.88). Genes: B5V00_12170 (A0A1X0Y0I0)
  L-glutamate 5-semialdehyde + NAD(+) + H2O = L-glutamate + NADH + 2 H(+) [RHEA:30235]

Pathway: L-proline degradation into L-glutamate (amino-acid degradation) in Geothermobacter hydrogeniphilus.
